Molybdopterin biosynthesis in Brevibacterium casei

Class: Cofactor biosynthesis. Proteins placed by automatic annotation (unreviewed entries).

Member: molybdopterin molybdotransferase (EC 2.10.1.1). Genes: I6H47_11680 (A0A7T3ZXE6), I6H47_11700 (A0A7T3ZXE9)
  adenylyl-molybdopterin + molybdate = Mo-molybdopterin + AMP + H(+) [RHEA:35047]
Member: GTP 3',8-cyclase (EC 4.1.99.22). Genes: moaA (I6H47_11695, A0A7T3ZXH7)
  GTP + AH2 + S-adenosyl-L-methionine = (8S)-3',8-cyclo-7,8-dihydroguanosine 5'-triphosphate + 5'-deoxyadenosine + L-methionine + A + H(+) [RHEA:49576]
Member: cyclic pyranopterin monophosphate synthase (EC 4.6.1.17). Genes: moaC (I6H47_11705, A0A7T3ZXK5)
  (8S)-3',8-cyclo-7,8-dihydroguanosine 5'-triphosphate = cyclic pyranopterin phosphate + diphosphate [RHEA:49580]
